CDP-diacylglycerol biosynthesis in Pseudochrobactrum asaccharolyticum

Class: Phospholipid metabolism. Proteins placed by automatic annotation (unreviewed entries).

Sub-pathway: CDP-diacylglycerol from sn-glycerol 3-phosphate
Step 3 of 3: phosphatidate cytidylyltransferase (EC 2.7.7.41). Genes: DFR47_101681 (A0A366E9S3)
  a 1,2-diacyl-sn-glycero-3-phosphate + CTP + H(+) = a CDP-1,2-diacyl-sn-glycerol + diphosphate [RHEA:16229]
